Adenosylcobalamin biosynthesis in Streptomyces tsukubensis

Class: Cofactor biosynthesis. Proteins placed by automatic annotation (unreviewed entries).

Sub-pathway: cob(II)yrinate a,c-diamide from precorrin-2 (aerobic route)
Step 9 of 10: hydrogenobyrinic acid a,c-diamide synthase (glutamine-hydrolyzing) (EC 6.3.5.9). Genes: cobB (B1H18_26140, A0A1V4A3K2)
  hydrogenobyrinate + 2 L-glutamine + 2 ATP + 2 H2O = hydrogenobyrinate a,c-diamide + 2 L-glutamate + 2 ADP + 2 phosphate + 2 H(+) [RHEA:12544]

Sub-pathway: adenosylcobalamin from cob(II)yrinate a,c-diamide
Step 2 of 7: corrinoid adenosyltransferase (EC 2.5.1.17). Genes: B1H18_31580 (A0A1V3ZZN9)
  2 cob(II)yrinate a,c diamide + reduced [electron-transfer flavoprotein] + 2 ATP = 2 adenosylcob(III)yrinate a,c-diamide + 2 triphosphate + oxidized [electron-transfer flavoprotein] + 3 H(+) [RHEA:11528]
  2 cob(II)alamin + reduced [electron-transfer flavoprotein] + 2 ATP = 2 adenosylcob(III)alamin + 2 triphosphate + oxidized [electron-transfer flavoprotein] + 3 H(+) [RHEA:28671]
Step 5 of 7: adenosylcobinamide-phosphate guanylyltransferase (EC 2.7.7.62); adenosylcobinamide kinase (EC 2.7.1.156). Genes: B1H18_18415 (A0A1V4A7S4)
  adenosylcob(III)inamide phosphate + GTP + H(+) = adenosylcob(III)inamide-GDP + diphosphate [RHEA:22712]
  adenosylcob(III)inamide + ATP = adenosylcob(III)inamide phosphate + ADP + H(+) [RHEA:15769]
  adenosylcob(III)inamide + GTP = adenosylcob(III)inamide phosphate + GDP + H(+) [RHEA:15765]
Step 7 of 7: adenosylcobinamide-GDP ribazoletransferase (EC 2.7.8.26). Genes: cobS (B1H18_18445, A0A1V4A7T1)
  alpha-ribazole 5'-phosphate + adenosylcob(III)inamide-GDP = adenosylcob(III)alamin 5'-phosphate + GMP + H(+) [RHEA:23560]
  alpha-ribazole + adenosylcob(III)inamide-GDP = adenosylcob(III)alamin + GMP + H(+) [RHEA:16049]

Not placed at a step:
Other members. Genes: B1H18_26110 (A0A1V4A2Q1), cobD (B1H18_26165, A0A1V4A2X9), B1H18_26135 (A0A1V4A2Z4), B1H18_26120 (A0A1V4A3H0), cobQ (B1H18_26160, A0A1V4A3J8), B1H18_07265 (A0A1V4AEA7), B1H18_03710 (A0A1V4AEX8)
